A KEGG organism pathway
Organism: Budorcas taxicolor (takin) (Eukaryotes > Animals > Mammals > Artiodactyla)
The steps and any description are KEGG's general ones. This genome's genes are matched to them by orthology.

[Interactions and regulation (reference wiring, genes placed by orthology)]
KIT activates PIK3CB group (PIK3CB, PIK3CD, PIK3CA, PIK3R3, PIK3R2, PIK3R1), GRB2 and STAT3/STAT5B/128065012 [STAT5A].
GRB2 activates SOS2/SOS1.
SOS2/SOS1 activates HRAS/KRAS/NRAS.
HRAS/KRAS/NRAS activates PIK3CB group and BRAF/RAF1/ARAF.
PIK3CB group is linked to AKT3/AKT2/AKT1 via Phosphatidylinositol-3,4,5-trisphosphate.
AKT3/AKT2/AKT1 activates CHUK/IKBKB/IKBKG and MTOR by phosphorylation.
AKT3/AKT2/AKT1 inhibits BAD by phosphorylation.
CHUK/IKBKB/IKBKG acts indirectly on NFKB1/RELA.
MTOR activates RPS6KB1/RPS6KB2.
MTOR inhibits EIF4EBP1/128059988 [EIF4EBP1].
BRAF/RAF1/ARAF activates MAP2K1/MAP2K2 by phosphorylation.
MAP2K1/MAP2K2 activates MAPK3/MAPK1 by phosphorylation.
STAT3/STAT5B/128065012 [STAT5A] induces expression of PIM1 and PIM2.
FLT3 activates PIK3CB group, GRB2 and STAT3/STAT5B/128065012 [STAT5A].
FLT3 inhibits CEBPA and SPI1.
SPI1 has lost its interaction with CD14, 128066359 [ITGAM] and FCGR1A.
CEBPA has lost its interaction with PER2.
NRAS activates PIK3CB group and BRAF/RAF1/ARAF.
KRAS activates PIK3CB group and BRAF/RAF1/ARAF.
RUNX1 has lost its interaction with CSF1R, MPO, CSF2 and 128051755 [IL3].
RUNX1/RUNX1T1 inhibits CEBPA and SPI1.
RUNX1/RUNX1T1 induces expression of JUP.
JUP induces expression of CCND1, MYC and PPARD.
JUP binds TCF7 group (TCF7, TCF7L1, TCF7L2, LEF1).
SPI1 has lost its interaction with CSF1R.
RARA/PML induces expression of CCNA2/CCNA1, JUP, RARA/ZBTB16 and MYC.
RARA/PML inhibits SPI1.
RARA/PML represses expression of CEBPE and BCL2A1.
RARA/ZBTB16 induces expression of CCNA2/CCNA1 and JUP.
RARA/ZBTB16 represses expression of DUSP6.

[Genes]
PIK3CB (128045803): phosphatidylinositol 4,5-bisphosphate 3-kinase catalytic subunit beta isoform [K00922; EC 2.7.1.153]
PIK3CD (128061813): phosphatidylinositol 4,5-bisphosphate 3-kinase catalytic subunit delta isoform isoform X1 [K00922; EC 2.7.1.153]
PIK3CA (128068699): phosphatidylinositol 4,5-bisphosphate 3-kinase catalytic subunit alpha isoform [K00922; EC 2.7.1.153]
BAD (128068977): bcl2-associated agonist of cell death [K02158]
BCL2A1 (128066960): bcl-2-related protein A1 [K02162]
NFKB1 (128049417): nuclear factor NF-kappa-B p105 subunit isoform X1 [K02580]
TCF7 (128050871): transcription factor 7 [K02620]
PER2 (128044387): period circadian protein 2 [K02633]
PIK3R3 (128044474): phosphatidylinositol 3-kinase regulatory subunit gamma [K02649]
PIK3R2 (128050540): phosphatidylinositol 3-kinase regulatory subunit beta [K02649]
PIK3R1 (128066235): phosphatidylinositol 3-kinase regulatory subunit alpha [K02649]
HRAS (128068689): GTPase HRas isoform X1 [K02833]
SOS2 (128053892): son of sevenless homolog 2 [K03099]
SOS1 (128055374): son of sevenless homolog 1 [K03099]
GRB2 (128064562): growth factor receptor-bound protein 2 [K04364]
BRAF (128046969): serine/threonine-protein kinase B-raf isoform X1 [K04365; EC 2.7.11.1]
RAF1 (128043403): RAF proto-oncogene serine/threonine-protein kinase isoform X1 [K04366; EC 2.7.11.1]
MAP2K1 (128054045): dual specificity mitogen-activated protein kinase kinase 1 [K04368; EC 2.7.12.2]
MAP2K2 (128050664): dual specificity mitogen-activated protein kinase kinase 2 [K04369; EC 2.7.12.2]
MAPK3 (128043958): mitogen-activated protein kinase 3 [K04371; EC 2.7.11.24]
MAPK1 (128062160): mitogen-activated protein kinase 1 [K04371; EC 2.7.11.24]
MYC (128059120): myc proto-oncogene protein [K04377]
CD14 (128050920): monocyte differentiation antigen CD14 [K04391]
AKT3 (128061491): RAC-gamma serine/threonine-protein kinase [K04456; EC 2.7.11.1]
AKT2 (128063870): RAC-beta serine/threonine-protein kinase [K04456; EC 2.7.11.1]
AKT1 (128067048): RAC-alpha serine/threonine-protein kinase [K04456; EC 2.7.11.1]
CHUK (128067677): inhibitor of nuclear factor kappa-B kinase subunit alpha isoform X1 [K04467; EC 2.7.11.10]
TCF7L1 (128056483): transcription factor 7-like 1 [K04490]
TCF7L2 (128067999): transcription factor 7-like 2 isoform X1 [K04491]
LEF1 (128049642): lymphoid enhancer-binding factor 1 [K04492]
CCND1 (128069030): G1/S-specific cyclin-D1 [K04503]
PPARD (128056646): peroxisome proliferator-activated receptor delta isoform X1 [K04504]
RPS6KB1 (128064578): ribosomal protein S6 kinase beta-1 [K04688; EC 2.7.11.1]
RPS6KB2 (128068526): ribosomal protein S6 kinase beta-2 isoform X1 [K04688; EC 2.7.11.1]
STAT3 (128065049): signal transducer and activator of transcription 3 isoform X1 [K04692]
PIM1 (128056115): serine/threonine-protein kinase pim-1 [K04702; EC 2.7.11.1]
RELA (128068546): transcription factor p65 [K04735]
128051755: interleukin 3 [K04736]
CSF1R (128050693): macrophage colony-stimulating factor 1 receptor isoform X1 [K05090; EC 2.7.10.1]
KIT (128049641): mast/stem cell growth factor receptor Kit [K05091; EC 2.7.10.1]
FLT3 (128057569): receptor-type tyrosine-protein kinase FLT3 [K05092; EC 2.7.10.1]
CSF2 (128051607): granulocyte-macrophage colony-stimulating factor [K05427]
128066359: integrin alpha-M-like [K06461]
FCGR1A (128045223): high affinity immunoglobulin gamma Fc receptor I [K06498]
CCNA2 (128049924): cyclin-A2 [K06627]
CCNA1 (128057751): cyclin-A1 [K06627]
MTOR (128061687): serine/threonine-protein kinase mTOR [K07203; EC 2.7.11.1]
128059988: eukaryotic translation initiation factor 4E-binding protein 1-like [K07205]
EIF4EBP1 (128068203): eukaryotic translation initiation factor 4E-binding protein 1 isoform X1 [K07205]
IKBKB (128068238): inhibitor of nuclear factor kappa-B kinase subunit beta isoform X1 [K07209; EC 2.7.11.10]
IKBKG (128069947): NF-kappa-B essential modulator isoform X1 [K07210]
KRAS (128047937): GTPase KRas [K07827]
NRAS (128044537): GTPase NRas [K07828]
RUNX1 (128067301): runt-related transcription factor 1 [K08367]
RARA (128064403): retinoic acid receptor alpha [K08527]
PIM2 (128070252): serine\/threonine-protein kinase pim-2 [K08806; EC 2.7.11.1]
ARAF (128070468): serine/threonine-protein kinase A-Raf isoform X1 [K08845; EC 2.7.11.1]
CEBPA (128063910): CCAAT/enhancer-binding protein alpha [K09055]
SPI1 (128060403): transcription factor PU.1 isoform X1 [K09438]
CEBPE (128054452): CCAAT/enhancer binding protein (C/EBP), epsilon [K10051]
RUNX1T1 (128059356): LOW QUALITY PROTEIN: protein CBFA2T1 [K10053]
PML (128066395): protein PML isoform X1 [K10054; EC 2.3.2.-]
ZBTB16 (128060363): zinc finger and BTB domain-containing protein 16 [K10055]
JUP (128064548): junction plakoglobin [K10056]
MPO (128065174): myeloperoxidase [K10789; EC 1.11.2.2]
128065012: signal transducer and activator of transcription 5A [K11223]
STAT5B (128064838): signal transducer and activator of transcription 5B isoform X1 [K11224]
DUSP6 (128047953): dual specificity protein phosphatase 6 [K21946; EC 3.1.3.16, 3.1.3.48]

This pathway is Acute myeloid leukemia - Budorcas taxicolor (takin).
KEGG pathway btax05221
Class: Human Diseases > Cancer: specific types

Acute myeloid leukemia (AML) is a disease that is characterized by uncontrolled proliferation of clonal neoplastic cells and accumulation in the bone marrow of blasts with an impaired differentiation program. AML accounts for approximately 80% of all adult leukemias and remains the most common cause of leukemia death. Two major types of genetic events have been described that are crucial for leukemic transformation. A proposed necessary first event is disordered cell growth and upregulation of cell survival genes. The most common of these activating events were observed in the RTK Flt3, in N-Ras and K-Ras, in Kit, and sporadically in other RTKs. Alterations in myeloid transcription factors governing hematopoietic differentiation provide second necessary event for leukemogenesis. Transcription factor fusion proteins such as AML-ETO, PML-RARalpha or PLZF-RARalpha block myeloid cell differentiation by repressing target genes. In other cases, the transcription factors themselves are mutated.
